L-rhamnose degradation in Bacteroides reticulotermitis

Class: Carbohydrate degradation. Proteins placed by automatic annotation (unreviewed entries).

Sub-pathway: glycerone phosphate from L-rhamnose
Step 1 of 3: L-rhamnose isomerase (EC 5.3.1.14). Genes: rhaA (GGR06_003515, A0A840D246)
  L-rhamnopyranose = L-rhamnulose [RHEA:23160]
Step 2 of 3: rhamnulokinase (EC 2.7.1.5). Genes: rhaB (GGR06_003514, A0A840DAN1)
  L-rhamnulose + ATP = L-rhamnulose 1-phosphate + ADP + H(+) [RHEA:20117]
